Organism: Kytococcus aerolatus. Proteins placed by automatic annotation (unreviewed entries).

Member: aconitate hydratase (EC 4.2.1.3). Genes: SAMN05445756_0297 (A0A212T3A2)
  citrate = D-threo-isocitrate [RHEA:10336]

Pathway: propanoate degradation (organic acid metabolism) in Kytococcus aerolatus.
